Organism: Micrurus fulvius. Proteins placed by automatic annotation (unreviewed entries).

Member: fructose-bisphosphatase (EC 3.1.3.11). Genes: U3F8C3
  beta-D-fructose 1,6-bisphosphate + H2O = beta-D-fructose 6-phosphate + phosphate [RHEA:11064]
Member: triose-phosphate isomerase (EC 5.3.1.1); methylglyoxal synthase (EC 4.2.3.3). Genes: U3F5V1
  D-glyceraldehyde 3-phosphate = dihydroxyacetone phosphate [RHEA:18585]
  dihydroxyacetone phosphate = methylglyoxal + phosphate [RHEA:17937]

Pathway: gluconeogenesis (carbohydrate biosynthesis) in Micrurus fulvius.
